Pathway: Quorum sensing - Gordonia amarae
KEGG pathway gam02024
Organism: Gordonia amarae (Prokaryotes > Bacteria > Actinomycetota > Gordonia)
Genes are placed on KEGG's reference pathway by orthology. The organism may not use every step.
Class: Cellular Processes > Cellular community - prokaryotes

Quorum sensing (QS) is a regulatory system that allows bacteria to share information about cell density and adjust gene expression accordingly. All QS bacteria produce and release chemical signal molecules called autoinducers (AIs) that increase in concentration as a function of cell density. The most commonly studied AIs belong to one of the following three categories: acylated homoserine lactones, also referred to as AI-1, used by Gram-negative bacteria; peptide signals, used by Gram-positive bacteria; and AI-2, used by both Gram-negative and Gram-positive bacteria. QS can be divided into at least 4 steps: production of AIs by the bacterial cell; release of AIs, either actively or passively, into the surrounding environment; recognition of AIs by specific receptors; and leading to changes in gene regulation once they exceed a threshold concentration. The processes controlled by QS include virulence, competence, conjugation, antibiotic production, motility, sporulation, and biofilm formation.

## Genes
GII34_13980: anthranilate synthase component I [K01657; EC 4.1.3.27]
GII34_07130: 3-deoxy-7-phosphoheptulonate synthase [K01626; EC 2.5.1.54]
GII34_14425: 3-deoxy-7-phosphoheptulonate synthase class II [K01626; EC 2.5.1.54]
GII34_15590: response regulator [K07667]
GII34_11905: glutamate decarboxylase [K01580; EC 4.1.1.15]
GII34_13895: ABC transporter substrate-binding protein [K01999]
GII34_19730: ABC transporter substrate-binding protein [K01999]
GII34_22980: ABC transporter substrate-binding protein [K01999]
GII34_22985: ABC transporter substrate-binding protein [K01999]
GII34_04585: ABC transporter substrate-binding protein [K01999]
GII34_13760: ABC transporter substrate-binding protein [K01999]
GII34_15275: ABC transporter substrate-binding protein [K01999]
GII34_16340: ABC transporter substrate-binding protein [K01999]
GII34_18485: ABC transporter substrate-binding protein [K01999]
GII34_18605: ABC transporter substrate-binding protein [K01999]
GII34_18620: ABC transporter substrate-binding protein [K01999]
GII34_05090: ABC transporter permease [K01997, K01998]
GII34_13755: branched-chain amino acid ABC transporter permease [K01997]
GII34_13900: ABC transporter permease [K01997, K01998]
GII34_15265: branched-chain amino acid ABC transporter permease [K01997]
GII34_13750: branched-chain amino acid ABC transporter permease [K01998]
GII34_15270: branched-chain amino acid ABC transporter permease [K01998]
GII34_05095: ATP-binding cassette domain-containing protein [K01995]
GII34_13745: ATP-binding cassette domain-containing protein [K01995]
GII34_13905: ATP-binding cassette domain-containing protein [K01995]
GII34_15255: ATP-binding cassette domain-containing protein [K01995]
GII34_05100: ATP-binding cassette domain-containing protein [K01996]
GII34_13740: ATP-binding cassette domain-containing protein [K01996]
GII34_13910: ATP-binding cassette domain-containing protein [K01996]
GII34_15260: ATP-binding cassette domain-containing protein [K01996]
GII34_16330: ATP-binding cassette domain-containing protein [K01996]
GII34_18615: ATP-binding cassette domain-containing protein [K01996]
GII34_19670: ATP-binding cassette domain-containing protein [K01996]
GII34_21410: AMP-binding protein [K01897; EC 6.2.1.3]
GII34_21885: AMP-binding protein [K01897; EC 6.2.1.3]
GII34_07460: AMP-binding protein [K01897; EC 6.2.1.3]
GII34_07505: AMP-binding protein [K01897; EC 6.2.1.3]
GII34_08945: AMP-binding protein [K01897; EC 6.2.1.3]
GII34_09135: AMP-binding protein [K01897; EC 6.2.1.3]
GII34_09150: AMP-binding protein [K01897; EC 6.2.1.3]
GII34_10170: AMP-binding protein [K01897; EC 6.2.1.3]
GII34_14465: AMP-binding protein [K01897; EC 6.2.1.3]
GII34_15110: AMP-binding protein [K01897; EC 6.2.1.3]
GII34_17745: long-chain-fatty-acid--CoA ligase [K01897; EC 6.2.1.3]
GII34_18650: AMP-binding protein [K01897; EC 6.2.1.3]
GII34_02395: cyclic nucleotide-binding domain-containing protein [K10914]
ribD (GII34_12505): bifunctional diaminohydroxyphosphoribosylaminopyrimidine deaminase/5-amino-6-(5-phosphoribosylamino)uracil reductase RibD [K11752; EC 3.5.4.26, 1.1.1.193]
GII34_22100: ABC transporter substrate-binding protein [K15580]
GII34_22095: ABC transporter permease subunit [K15581]
GII34_22090: ABC transporter permease subunit [K15582]
GII34_22085: dipeptide ABC transporter ATP-binding protein [K10823, K15583]
GII34_08430: ABC transporter substrate-binding protein [K02035]
GII34_15725: ABC transporter substrate-binding protein [K02035]
GII34_15730: ABC transporter substrate-binding protein [K02035]
GII34_10850: ABC transporter substrate-binding protein [K02035]
GII34_08435: ABC transporter permease subunit [K02033]
GII34_15720: ABC transporter permease subunit [K02033]
GII34_08440: ABC transporter permease subunit [K02034]
GII34_15715: ABC transporter permease subunit [K02034]
GII34_00340: ATP-binding cassette domain-containing protein [K02031, K02032]
GII34_08445: ATP-binding cassette domain-containing protein [K02031, K02032]
GII34_15710: dipeptide ABC transporter ATP-binding protein [K02031, K02032]
yidC (GII34_23205): membrane protein insertase YidC [K03217]
secE (GII34_04425): preprotein translocase subunit SecE [K03073]
secG (GII34_12445): preprotein translocase subunit SecG [K03075]
secY (GII34_17600): preprotein translocase subunit SecY [K03076]
yajC (GII34_10835): preprotein translocase subunit YajC [K03210]
GII34_13160: accessory Sec system translocase SecA2 [K03070; EC 7.4.2.8]
secA (GII34_17365): preprotein translocase subunit SecA [K03070; EC 7.4.2.8]
ftsY (GII34_09545): signal recognition particle-docking protein FtsY [K03110]
GII34_09565: signal recognition particle protein [K03106; EC 3.6.5.4]

## Compounds on the reference map, across all species
Oxygen; Orthophosphate; Sulfate; Succinate semialdehyde; 4-Aminobutanoate; L-Noradrenaline; L-Adrenaline; L-Fucose; N-Butyryl-L-homoserine lactone; N-(3-Oxooctanoyl)homoserine lactone; N-Heptanoylhomoserine lactone; N-(3-Hydroxy-7-cis-tetradecenoyl)homoserine lactone; 2-Heptyl-3-hydroxy-quinolone; AI-2; 3',5'-Cyclic diGMP; CAI-1; N-Acyl-L-homoserine lactone; cis-11-Methyl-2-dodecenoic acid; 2-Heptyl-4(1H)-quinolone; N-(4-Coumaroyl)-L-homoserine lactone; (4S)-4-Hydroxy-5-phosphooxypentane-2,3-dione; N-(3-Hydroxybutanoyl)-L-homoserine lactone; N-Hexanoyl-L-homoserine lactone; N-(3-Oxohexanoyl)-L-homoserine lactone; N-Octanoyl-L-homoserine lactone; N-3-Hydroxyoctanoyl-L-homoserine lactone; N-3-Oxo-dodecanoyl-L-homoserine lactone; cis-2-Dodecenoic acid; AIP-1; CSP; CSP; Blp; SHP2; SHP3; cCF10; iCF10; cAD1; iAD1; ComX pheromone; PhrA pentapeptide; PhrC pentapeptide; PhrE pentapeptide; PhrF pentapeptide; PhrG pentapeptide; PhrH pentapeptide; PhrK pentapeptide; NprX peptide; PapR peptide; AIP-2; AIP-3; AIP-4; AgrD peptide; AgrD1 peptide; GBAP; R-THMF

## Related pathways
Flagellar assembly
